purine nucleosides salvage II (plant)

Organism: Glycine max
Source: SoyCyc table of 20230103 (computationally predicted pathway/genome database)

Identifier: PWY-5043
Synonyms: purine recycle pathways
Pathway class: Purine Nucleotide Salvage
Sub-pathways: guanine and guanosine salvage III; guanine and guanosine salvage II; adenine and adenosine salvage II
Evidence in the reference record: computational

Summary (from the reference record of this pathway):
Purine bases and nucleosides released as by-products of cellular metabolism or from the catabolism of nucleic acids can be recycled by plants via a salvage pathway. Guanosine is an intermediate of catabolism of guanine nucleotides (see guanosine nucleotides degradation II). It can be recycled to guanine nucleotides either directly by guanosine kinase, or via guanine by consequent conversions mediated by guanosine nucleosidase and guanine phosphoribosyltransferase. Guanosine may also be converted to xanthosine, which can be used by some plants in theobromine or caffeine biosynthesis. Alternatively, guanosine can be catabolized in the conventional purine degradation pathway via xanthine. In contrast to bacteria which can convert GMP to IMP by GMP reductase, this enzyme activity is not detected in plants. Adenosine can be recycled to adenine nucleotides in similar ways as guanosine. In contrast to animals which primarily recycle adenosine to inosine by adenosine deaminase, most plants do not salvage adenosine via this route since adenosine deaminase is not present in most plants. Alternatively, adenine nucleotides are degraded by firstly converting AMP to IMP, catalyzed by AMP deaminase. IMP is further converted to xanthine by alternative routes. Xanthine then enters the conventional purine degradation pathway.

Steps:
[guanine and guanosine salvage III]
1. guanosine + ATP => H+ + GMP + ADP (EC 2.7.1.73; GUANOSINEKIN-RXN)
   no enzyme is linked to this step in the database
[guanine and guanosine salvage II]
2. guanosine + H2O => D-ribofuranose + guanine (EC 3.2.2.1; RXN0-366)
   no enzyme is linked to this step in the database
3. guanine + 5-phospho-α-D-ribose 1-diphosphate => GMP + diphosphate (EC 2.4.2.8; GUANPRIBOSYLTRAN-RXN)
   no enzyme is linked to this step in the database
[adenine and adenosine salvage II]
4. H2O + adenosine => D-ribofuranose + adenine (EC 3.2.2.7; ADENOSINE-NUCLEOSIDASE-RXN)
   enzyme: adenosine nucleosidase, encoded by Glyma.17G021400, Glyma.07G252950, Glyma.07G253000, Glyma.13G212900, Glyma.13G213000
5. adenine + 5-phospho-α-D-ribose 1-diphosphate => AMP + diphosphate (EC 2.4.2.7; ADENPRIBOSYLTRAN-RXN)
   enzyme: adenine phosphoribosyltransferase, encoded by Glyma.04G045000, Glyma.04G065800, Glyma.17G191766, Glyma.17G212100, Glyma.17G138800, Glyma.01G210800, Glyma.11G031200, Glyma.09G127800, Glyma.05G056500, Glyma.14G109700, Glyma.14G135200, Glyma.14G115700, Glyma.06G045500, Glyma.06G067200

Genes (19): Glyma.17G021400, Glyma.07G252950, Glyma.07G253000, Glyma.13G212900, Glyma.13G213000, Glyma.04G045000, Glyma.04G065800, Glyma.17G191766, Glyma.17G212100, Glyma.17G138800, Glyma.01G210800, Glyma.11G031200, Glyma.09G127800, Glyma.05G056500, Glyma.14G109700, Glyma.14G135200, Glyma.14G115700, Glyma.06G045500, Glyma.06G067200
